# Starch and sucrose metabolism - Gloeocapsopsis dulcis
KEGG pathway gdu00500
Organism: Gloeocapsopsis dulcis (Prokaryotes > Bacteria > Cyanobacteriota > Gloeocapsopsis)
The steps and any description are KEGG's general ones. This genome's genes are matched to them by orthology.
Class: Metabolism > Carbohydrate metabolism

Glycogen biosynthesis, glucose-1P => glycogen/starch (module M00854, complete in this genome)
(1) D-Glucose 1-phosphate => UDP-glucose. UTP + D-Glucose 1-phosphate <=> Diphosphate + UDP-glucose (R00289, EC 2.7.7.9). Catalysed by UTP--glucose-1-phosphate uridylyltransferase: P0S91_05280.
(2) UDP-glucose => Amylose. Reaction R00292. No gene is listed for this step.
(3) From the substrate of step 1: D-Glucose 1-phosphate => ADP-glucose. ATP + D-Glucose 1-phosphate <=> Diphosphate + ADP-glucose (R00948, EC 2.7.7.27). Catalysed by glucose-1-phosphate adenylyltransferase: P0S91_01740.
(4) ADP-glucose => Amylose. ADP-glucose + Amylose <=> ADP + Amylose (R02421, EC 2.4.1.21). Catalysed by starch synthase: glgA (P0S91_18735).
(5) Amylose <=> Starch (R02110, EC 2.4.1.18). Catalysed by 1,4-alpha-glucan branching enzyme: P0S91_15370, glgB (P0S91_22450); 1,4-alpha-glucan branching enzyme: P0S91_07775.

Further reactions
  Starch => Maltodextrin. Starch + n H2O <=> (n+1) Maltodextrin (R11261, EC 3.2.1.68). Catalysed by isoamylase: glgX (P0S91_26455).
  Starch => D-Glucose 1-phosphate. Starch + Orthophosphate <=> Amylose + D-Glucose 1-phosphate (R02111, EC 2.4.1.1). Catalysed by glycogen phosphorylase: glgP (P0S91_12790), glgP (P0S91_17620), P0S91_23085, glgP (P0S91_03920); 4-alpha-glucanotransferase: malQ (P0S91_00295).
  D-Glucose 1-phosphate => CDP-glucose. CTP + D-Glucose 1-phosphate <=> Diphosphate + CDP-glucose (R00956, EC 2.7.7.33). Catalysed by glucose-1-phosphate cytidylyltransferase: rfbF (P0S91_21535), rfbF (P0S91_24490), rfbF (P0S91_00050).
  D-Glucose => D-Glucose 6-phosphate. ATP + D-Glucose <=> ADP + D-Glucose 6-phosphate (R00299, EC 2.7.1.2). Catalysed by glucokinase: P0S91_06480; glucokinase: P0S91_21600.
  alpha,alpha-Trehalose => D-Glucose. alpha,alpha-Trehalose + H2O <=> 2 D-Glucose (R00010, EC 3.2.1.28). Catalysed by alpha,alpha-trehalase: P0S91_19545.
  D-Glucose 6-phosphate <=> D-Fructose 6-phosphate (R00771, EC 5.3.1.9). Catalysed by glucose-6-phosphate isomerase: P0S91_12360.
  Cellobiose => D-Glucose. Cellobiose + H2O <=> 2 D-Glucose (R00306, EC 3.2.1.21). Catalysed by beta-glucosidase: P0S91_15700; beta-glucosidase: P0S91_09595, P0S91_05005.
  Cellulose => Cellodextrin. Cellulose + H2O <=> Cellulose + Cellodextrin (R11307, EC 3.2.1.4). Catalysed by endoglucanase: P0S91_15495, P0S91_07660.
  Cellodextrin => Cellobiose + D-Glucose. Cellodextrin + (n-2) H2O <=> (n-2) D-Glucose + Cellobiose (R02887, EC 3.2.1.21). Catalysed by beta-glucosidase: P0S91_15700; beta-glucosidase: P0S91_09595, P0S91_05005.
  Cellodextrin <=> Cellobiose (R11308, EC 3.2.1.4). Catalysed by endoglucanase: P0S91_15495, P0S91_07660.
  Starch <=> Dextrin + Maltose (R02112, EC 3.2.1.133). Catalysed by cyclomaltodextrinase / maltogenic alpha-amylase / neopullulanase: P0S91_01745.
  Maltose => D-Glucose. Maltose + H2O <=> 2 D-Glucose (R00028, EC 3.2.1.20). Catalysed by alpha-glucosidase: P0S91_21745.
  Maltose => D-Glucose + Amylose. Amylose + n D-Glucose <=> n Maltose (R05196, EC 2.4.1.25). Catalysed by 4-alpha-glucanotransferase: malQ.
  Cyclomaltodextrin => Maltodextrin. Cyclomaltodextrin + H2O <=> Maltodextrin (R03122, EC 3.2.1.54). Catalysed by cyclomaltodextrinase / maltogenic alpha-amylase / neopullulanase: P0S91_01745.
  Maltodextrin => Maltose. Maltodextrin + H2O <=> Maltose (R11262, EC 3.2.1.133). Catalysed by cyclomaltodextrinase / maltogenic alpha-amylase / neopullulanase: P0S91_01745.
  Sucrose 6'-phosphate => Sucrose. Sucrose 6'-phosphate + H2O <=> Sucrose + Orthophosphate (R00805, EC 3.1.3.24). Catalysed by sucrose-6-phosphatase: P0S91_15890.
  Sucrose => D-Glucose + D-Fructose. Sucrose + H2O <=> D-Fructose + D-Glucose (R00801, EC 3.2.1.20). Catalysed by alpha-glucosidase: P0S91_21745.
  D-Fructose => D-Fructose 6-phosphate. ATP + D-Fructose <=> ADP + D-Fructose 6-phosphate (R00760, EC 2.7.1.4). Catalysed by fructokinase: P0S91_22195.
  D-Fructose + UDP-glucose => Sucrose. UDP-glucose + D-Fructose <=> UDP + Sucrose (R00806, EC 2.4.1.13). Catalysed by sucrose synthase: P0S91_04390.
  beta-D-Glucoside => D-Glucose. beta-D-Glucoside + H2O <=> D-Glucose + ROH (R03527, EC 3.2.1.21). Catalysed by beta-glucosidase: P0S91_15700; beta-glucosidase: P0S91_09595, P0S91_05005.

Compounds on the reference map, across all species
UDP-glucose; D-Glucose; D-Fructose 6-phosphate; Sucrose; D-Glucose 6-phosphate; D-Fructose; D-Glucose 1-phosphate; Cellobiose; Maltose; Isomaltose; Starch; Dextran; GDP-glucose; ADP-glucose; CDP-glucose; beta-D-Glucose 1-phosphate; alpha,alpha'-Trehalose 6-phosphate; Amylose; Dextrin; Cellulose; beta-D-Glucoside; 1,3-beta-D-Glucan; Cyclomaltodextrin; alpha,alpha-Trehalose; alpha-D-Glucose 1,6-bisphosphate; Levanbiose; Cellodextrin; Maltodextrin; Sucrose 6'-phosphate; Maltose 6'-phosphate; (2,1-beta-D-Fructosyl)n; 6-Phospho-beta-D-glucosyl-(1,4)-D-glucose; 3-Ketosucrose; Levan; 1-alpha-D-[(1->4)-alpha-D-Glucosyl](n-1)-alpha-D-glucopyranoside; Sucrose 6-phosphate; alpha-Maltose 1-phosphate

Modules complete in this genome
  Glycogen biosynthesis, glucose-1P => glycogen/starch (M00854)

Related pathways
  Glycolysis / Gluconeogenesis; Amino sugar and nucleotide sugar metabolism
